MapMan bin: Protein homeostasis > protein quality control > ribosome-associated chaperone activities > NAC chaperone heterodimer > subunit beta
Species: Helianthus annuus
Database: MapMan bin assignment (PLAZA 5.0)
Identifier: 19.1.2.1.2
Parent bin: Protein homeostasis > protein quality control > ribosome-associated chaperone activities > NAC chaperone heterodimer

Genes assigned to this bin (10):
HanXRQChr01g0009201, HanXRQChr16g0523471, HanXRQChr13g0387971, HanXRQChr16g0523481, HanXRQChr05g0161341, HanXRQChr03g0061591, HanXRQChr13g0387961, HanXRQChr13g0390781, HanXRQChr13g0390761, HanXRQChr14g0451771
